Organism: Halteria grandinella. Proteins placed by automatic annotation (unreviewed entries).

Sub-pathway: lanosterol from farnesyl diphosphate
Step 1 of 3: squalene synthase (EC 2.5.1.21). Genes: FGO68_gene12357 (A0A8J8NT11)
  2 (2E,6E)-farnesyl diphosphate + NADPH + H(+) = squalene + 2 diphosphate + NADP(+) [RHEA:32295]
  2 (2E,6E)-farnesyl diphosphate + NADH + H(+) = squalene + 2 diphosphate + NAD(+) [RHEA:32299]

Pathway: lanosterol biosynthesis (terpene metabolism) in Halteria grandinella.
